L-histidine degradation into L-glutamate in Roseateles chitinivorans

Class: Amino-acid degradation. Proteins placed by automatic annotation (unreviewed entries).

Sub-pathway: N-formimidoyl-L-glutamate from L-histidine
Step 1 of 3: histidine ammonia-lyase (EC 4.3.1.3). Genes: hutH (CS062_11085, A0A2G9C9T3)
  L-histidine = trans-urocanate + NH4(+) [RHEA:21232]
Step 2 of 3: urocanate hydratase (EC 4.2.1.49). Genes: hutU (CS062_11090, A0A2G9C9P9)
  4-imidazolone-5-propanoate = trans-urocanate + H2O [RHEA:13101]
Step 3 of 3: imidazolonepropionase (EC 3.5.2.7). Genes: hutI (CS062_11110, A0A2G9C9Q9)
  4-imidazolone-5-propanoate + H2O = N-formimidoyl-L-glutamate [RHEA:23660]
